Organism: Neohortaea acidophila. Proteins placed by automatic annotation (unreviewed entries).

Sub-pathway: glycerone phosphate from glycerol (oxidative route)
Step 2 of 2: glycerone kinase (EC 2.7.1.29); triokinase (EC 2.7.1.28). Genes: BDY17DRAFT_321098 (A0A6A6Q2R1)
  dihydroxyacetone + ATP = dihydroxyacetone phosphate + ADP + H(+) [RHEA:15773]
  D-glyceraldehyde + ATP = D-glyceraldehyde 3-phosphate + ADP + H(+) [RHEA:13941]

Pathway: glycerol fermentation (polyol metabolism) in Neohortaea acidophila.
